(R)-pantothenate biosynthesis in Bacillus swezeyi

Class: Cofactor biosynthesis. Proteins placed by automatic annotation (unreviewed entries).

Sub-pathway: (R)-pantoate from 3-methyl-2-oxobutanoate
Step 1 of 2: 3-methyl-2-oxobutanoate hydroxymethyltransferase (EC 2.1.2.11). Genes: panB (BW143_15060, A0A1R1QGJ9)
  (6R)-5,10-methylene-5,6,7,8-tetrahydrofolate + 3-methyl-2-oxobutanoate + H2O = 2-dehydropantoate + (6S)-5,6,7,8-tetrahydrofolate [RHEA:11824]
Step 2 of 2: 2-dehydropantoate 2-reductase (EC 1.1.1.169). Genes: BW143_04990 (A0A1R1QUR6)
  (R)-pantoate + NADP(+) = 2-dehydropantoate + NADPH + H(+) [RHEA:16233]

Sub-pathway: beta-alanine from L-aspartate
Step 1 of 1: aspartate 1-decarboxylase (EC 4.1.1.11). Genes: panD (BW143_15050, A0A1R1S2M9)
  L-aspartate + H(+) = beta-alanine + CO2 [RHEA:19497]

Sub-pathway: (R)-pantothenate from (R)-pantoate and beta-alanine
Step 1 of 1: pantoate--beta-alanine ligase (AMP-forming) (EC 6.3.2.1). Genes: panC (BW143_15055, A0A1R1QFW4)
  (R)-pantoate + beta-alanine + ATP = (R)-pantothenate + AMP + diphosphate + H(+) [RHEA:10912]
